Organism: Glycine max
Source: MapMan bin assignment (PLAZA 5.0)

Genes assigned to this bin (4):
- RPS13 (ribosomal protein S13)
- LOC100782821 (40S ribosomal protein S13)
- LOC100781750 (40S ribosomal protein S13)
- LOC100790163 (40S ribosomal protein S13)

MapMan bin: Protein biosynthesis > ribosome biogenesis > small ribosomal subunit (SSU) > SSU proteome > component RPS13
Identifier: 17.1.3.1.14
Parent bin: Protein biosynthesis > ribosome biogenesis > small ribosomal subunit (SSU) > SSU proteome
